EMBL GEMs Kitasatospora azatica KCTC 9699: Central Metabolism
Organism: Kitasatospora azatica KCTC 9699
7 reactions and 12 genes.
The model file names no subsystems; reactions are grouped by the subsystem or pathway that their identifiers have in BiGG, VMH, KEGG or MetaCyc, so a group may be only a fragment of its pathway.

reaction | equation | compartment | EC | gene rule | PMID
G3PD: Glycerol-3-phosphate dehydrogenase (FAD) | Flavin adenine dinucleotide oxidized + Glycerol 3-phosphate → Dihydroxyacetone phosphate + Flavin adenine dinucleotide reduced | cytosol | 1.1.99.5 | WP_035845255.1 | -
GHBDHy: Gamma-hydroxybutyrate dehydrogenase (NADPH) | H+ + Nicotinamide adenine dinucleotide phosphate - reduced + Succinic semialdehyde ⇌ Gamma-hydroxybutyrate + Nicotinamide adenine dinucleotide phosphate | cytosol | 1.1.1.-, 1.1.1. | WP_035839380.1 | -
IBTMr: Isobutyryl-CoA mutase | Butanoyl-CoA ⇌ Isobutyryl-CoA | cytosol | 5.4.99.13 | WP_035848284.1 and WP_035848340.1 | -
INS2D: Inositol 2-dehydrogenase | Myo-Inositol + Nicotinamide adenine dinucleotide → H+ + Nicotinamide adenine dinucleotide - reduced + 2-Inosose | cytosol | 1.1.1.18 | WP_035842762.1 or WP_083977322.1 | -
OCOAT1: 3-oxoacid CoA-transferase (Succinyl-CoA: acetoacetate) | Acetoacetate + Succinyl-CoA → Acetoacetyl-CoA + Succinate | cytosol | 2.8.3.5 | WP_035840188.1 and WP_035840190.1 | -
FRD2rpp: Fumarate reductase / succinate dehydrogenase (irreversible) (periplasmic, membrane potential dissipating) | Menaquinone 8 [cytosol] + Succinate [cytosol] + 2 H+ [periplasm] → Fumarate [cytosol] + 2 H+ [cytosol] + Menaquinol 8 [cytosol] | several | - | WP_035841316.1 and WP_035841317.1 and WP_035841318.1 | -
PPDK: Pyruvate,phosphate dikinase. | ATP + Phosphate + Pyruvate → AMP + H+ + Phosphoenolpyruvate + Diphosphate | cytosol | 2.7.9.1 | WP_035849390.1 | -

Genes: WP_035841316.1, WP_035841317.1, WP_035841318.1, WP_035845255.1, WP_035839380.1, WP_035848284.1, WP_035848340.1, WP_035842762.1, WP_083977322.1, WP_035840188.1, WP_035840190.1, WP_035849390.1